Chromatin organisation > post-translational histone modification > histone lysine methylation
Solanum lycopersicum, MapMan bin assignment (PLAZA 5.0)

Identifier: 12.3.3
Parent bin: Chromatin organisation > post-translational histone modification
Child terms with annotated genes: Chromatin organisation > post-translational histone modification > histone lysine methylation > COMPASS histone trimethylation complex (5); Chromatin organisation > post-translational histone modification > histone lysine methylation > class-I histone methyltransferase activities (21); Chromatin organisation > post-translational histone modification > histone lysine methylation > class-II histone methyltransferase (ASH) (11); Chromatin organisation > post-translational histone modification > histone lysine methylation > class-III histone methyltransferase (Trithorax) (9); Chromatin organisation > post-translational histone modification > histone lysine methylation > class-IV histone methyltransferase (ATXR) (2); Chromatin organisation > post-translational histone modification > histone lysine methylation > class-V histone methyltransferase (Suvar) (6); Chromatin organisation > post-translational histone modification > histone lysine methylation > AOD group histone demethylase activities (5); Chromatin organisation > post-translational histone modification > histone lysine methylation > JmjC group histone demethylase activities (20); Chromatin organisation > post-translational histone modification > histone lysine methylation > histone methylation reader activities (7)

Chromatin organisation > post-translational histone modification > histone lysine methylation > COMPASS histone trimethylation complex (5):
LOC101249316, LOC101252723, LOC101258184, LOC101258611, Solyc11g065370.3

Chromatin organisation > post-translational histone modification > histone lysine methylation > class-I histone methyltransferase activities (21):
LOC101257068 LOC101248772 Solyc02g064630.4 LOC101249494 LOC101265129 Solyc03g096880.4 EMF2 LOC101263059 FIE Solyc04g080877.1 LOC101247285 VIN3 MSI1 LOC101261627 LOC101265716 LOC101268103 Solyc08g076020.4 EZ1 EZ2 LOC101249438 LOC101256760

Chromatin organisation > post-translational histone modification > histone lysine methylation > class-II histone methyltransferase (ASH) (11):
- LOC101245641 (histone-lysine N-methyltransferase ASHH2)
- LOC101250245 (histone-lysine N-methyltransferase ASHH3)
- LOC101252999 (histone-lysine N-methyltransferase ASHH2-like)
- LOC101253298 (histone-lysine N-methyltransferase ASHH1)
- LOC101259448 (histone-lysine N-methyltransferase ASHR1)
- LOC138337024 (histone-lysine N-methyltransferase ASHR2)
- Solyc07g006060.3
- Solyc07g008500.2
- Solyc07g008580.3
- Solyc09g059997.1
- Solyc12g100290.3

Chromatin organisation > post-translational histone modification > histone lysine methylation > class-III histone methyltransferase (Trithorax) (9):
LOC101244888, LOC101249101, LOC101255680, LOC101263241, Solyc01g095890.4, Solyc03g051927.1, Solyc03g051950.4, Solyc03g083410.3, Solyc05g007760.2

Chromatin organisation > post-translational histone modification > histone lysine methylation > class-IV histone methyltransferase (ATXR) (2):
LOC101244542 LOC101265411

Chromatin organisation > post-translational histone modification > histone lysine methylation > class-V histone methyltransferase (Suvar) (6):
- LOC101244414 (probable inactive histone-lysine N-methyltransferase SUVR2)
- LOC101257733 (histone-lysine N-methyltransferase SUVR5)
- LOC101262421 (probable inactive histone-lysine N-methyltransferase SUVR2)
- LOC101264639 (probable inactive histone-lysine N-methyltransferase SUVR2)
- Solyc01g068370.4
- Solyc09g090630.3

Chromatin organisation > post-translational histone modification > histone lysine methylation > AOD group histone demethylase activities (5):
LOC101261714 LOC101267859 Solyc07g063500.4 LOC101247522 Solyc07g063450.3

Chromatin organisation > post-translational histone modification > histone lysine methylation > JmjC group histone demethylase activities (20):
Solyc03g083240.4 Solyc02g078790.4 Solyc08g065820.3 LOC101259658 LOC101257458 Solyc09g091490.3 LOC101246913 Solyc02g081010.3 Solyc02g069740.4 Solyc01g006680.4 LOC101264047 LOC101267570 JJH1 JMJ6 LOC101266484 Solyc08g005240.3 LOC101261810 Solyc08g065810.1 LOC101260929 LOC101265193

Chromatin organisation > post-translational histone modification > histone lysine methylation > histone methylation reader activities (7):
LOC101055531, LOC101252218, LOC101255538, LOC101259364, LOC101259666, LOC101267780, Solyc06g009900.3
